Organism: Ketobacter alkanivorans GI5, genome GCF_002863865.1 (Gammaproteobacteria); 8 of 12 orthologous groups of one pathway present.

- RlmE, 23S rRNA U2552 (ribose-2'-O)-methylase RlmE/FtsJ (COG0293; EC 2.1.1.166): Kalk_RS06865 (WP_101893483.1, 207 aa)
  uridine(2552) in 23S rRNA + S-adenosyl-L-methionine = 2'-O-methyluridine(2552) in 23S rRNA + S-adenosyl-L-homocysteine + H(+)
- RlmH, 23S rRNA pseudoU1915 N3-methylase RlmH (COG1576; EC 2.1.1.177): Kalk_RS16265 (WP_101895258.1, 155 aa)
  pseudouridine(1915) in 23S rRNA + S-adenosyl-L-methionine = N(3)-methylpseudouridine(1915) in 23S rRNA + S-adenosyl-L-homocysteine + H(+)
- RlmK, 23S rRNA G2069 N7-methylase RlmK or C1962 C5-methylase RlmI (COG1092; EC 2.1.1.264): Kalk_RS03190 (WP_101892827.1, 719 aa), Kalk_RS13645 (WP_101894773.1, 401 aa)
  guanosine(2069) in 23S rRNA + S-adenosyl-L-methionine = N(2)-methylguanosine(2069) in 23S rRNA + S-adenosyl-L-homocysteine + H(+)
- RlmL, 23S rRNA G2445 N2-methylase RlmL (COG0116; EC 2.1.1.173): Kalk_RS03190 (WP_101892827.1, 719 aa)
  guanosine(2445) in 23S rRNA + S-adenosyl-L-methionine = N(2)-methylguanosine(2445) in 23S rRNA + S-adenosyl-L-homocysteine + H(+)
- RlmM, 23S rRNA C2498 (ribose-2'-O)-methylase RlmM (COG2933; EC 2.1.1.186): Kalk_RS02870 (WP_101892769.1, 349 aa)
  cytidine(2498) in 23S rRNA + S-adenosyl-L-methionine = 2'-O-methylcytidine(2498) in 23S rRNA + S-adenosyl-L-homocysteine + H(+)
- RlmN, 23S rRNA A2503 and tRNA A37 adenine C2-methylase RlmN (COG0820; EC 2.1.1.192): Kalk_RS05465 (WP_101893244.1, 391 aa)
  (1) adenosine(2503) in 23S rRNA + 2 reduced [2Fe-2S]-[ferredoxin] + 2 S-adenosyl-L-methionine = 2-methyladenosine(2503) in 23S rRNA + 5'-deoxyadenosine + L-methionine + 2 oxidized [2Fe-2S]-[ferredoxin] + S-adenosyl-L-homocysteine. (2) adenosine(37) in tRNA + 2 reduced [2Fe-2S]-[ferredoxin] + 2 S-adenosyl-L-methionine = 2-methyladenosine(37) in tRNA + 5'-deoxyadenosine + L-methionine + 2 oxidized [2Fe-2S]-[ferredoxin] + S-adenosyl-L-homocysteine
- RlhA, 23S rRNA C2501 and tRNA U34 5'-hydroxylation protein RlhA/YrrN/YrrO (COG0826): Kalk_RS18770 (WP_101895713.1, 441 aa), Kalk_RS19425 (WP_158643599.1, 298 aa), Kalk_RS19430 (WP_101895836.1, 332 aa)
- RluA, 23S rRNA- or tRNA-specific pseudouridine synthase RluA (COG0564; EC 5.4.99.28;EC 5.4.99.29): Kalk_RS02435 (WP_101892694.1, 281 aa), Kalk_RS05700 (WP_101893284.1, 319 aa), Kalk_RS18380 (WP_101895639.1, 207 aa), Kalk_RS20290 (WP_101895993.1, 315 aa)
  uridine(32) in tRNA = pseudouridine(32) in tRNA; uridine(746) in 23S rRNA = pseudouridine(746) in 23S rRNA
Not found in this genome: RlmF (COG3129), RlmJ (COG2961), MrnC (COG1939), YhaM (COG3481)

Pathway or system: 23S rRNA modification.
